Organism: Xylanimonas protaetiae. Proteins placed by automatic annotation (unreviewed entries).

Sub-pathway: GMP from XMP (L-Gln route)
Step 1 of 1: GMP synthase (glutamine-hydrolyzing) (EC 6.3.5.2). Genes: guaA (ET471_09000, A0A4P6FHQ3)
  XMP + L-glutamine + ATP + H2O = GMP + L-glutamate + AMP + diphosphate + 2 H(+) [RHEA:11680]

Pathway: GMP biosynthesis (purine metabolism) in Xylanimonas protaetiae.
